Butanoate metabolism in Desmospora sp 8437
Subsystem of AGORA2 Desmospora sp 8437, a genome-scale metabolic model of Desmospora sp 8437, version 2.01. It holds 9 reactions and 14 genes.

- crotonoyl-CoA(4-) + H+ + NADH => Butanoyl-CoA + NAD+ in the cytosol. acyl-CoA dehydrogenase (butanoyl-CoA), encoded by HMPREF9374_RS03630 or HMPREF9374_RS10630 or HMPREF9374_RS05860 or HMPREF9374_RS09155 or HMPREF9374_RS03625 or HMPREF9374_RS10635.
- Acetoacetate + Butanoyl-CoA <=> Acetoacetyl-CoA + Butyrate in the cytosol. butyrate---acetoacetate CoA-transferase (EC 2.8.3.9), no gene assigned.
- Acetoacetyl-CoA + H+ + NADPH => (S)-3-hydroxybutanoyl-CoA(4-) + NADP+ in the cytosol. acetoacetyl-CoA reductase reversible, encoded by HMPREF9374_RS16605 or HMPREF9374_RS15415 or HMPREF9374_RS10640 or HMPREF9374_RS16600.
- crotonoyl-CoA(4-) + Oxidized ferredoxin + 2 H+ + 2 NADH <=> Butanoyl-CoA + Reduced ferredoxin + 2 NAD+ in the cytosol. Conversion of crotonoyl-CoA to butyryl-CoA by Bcd-Etf complex, no gene assigned.
- Reduced ferredoxin [cytosol] + NAD+ [cytosol] <=> Oxidized ferredoxin [cytosol] + H+ [extracellular space] + NADH [cytosol]. Ferredoxin:NAD oxidoreductase, generating a proton motive force (EC 1.18.1.3), no gene assigned.
- (R)-3-hydroxybutyrate + NAD+ <=> Acetoacetate + H+ + NADH in the cytosol. (R)-3-Hydroxybutanoate:NAD+ oxidoreductase (EC 1.1.1.30), encoded by HMPREF9374_RS02130 or HMPREF9374_RS07780.
- Hydroxymethylglutaryl-CoA => Acetoacetate + Acetyl-CoA in the cytosol. Hydroxymethylglutaryl-CoA lyase (EC 4.1.3.4), encoded by HMPREF9374_RS04570.
- 3-keto-5-aminohexanoate + Acetyl-CoA => L-3-Aminobutyryl-CoA + Acetoacetate in the cytosol. 3-keto-5-aminohexanoate cleavage enzyme, no gene assigned.
- D-Malate + NAD+ => CO2 + NADH + Pyruvate in the cytosol. malate decarboxylating oxidoreductase (decarboxylating) (EC 1.1.1.83), encoded by HMPREF9374_RS15380 and HMPREF9374_RS15380.